Organism: Oropetium thomaeum
Source: MapMan bin assignment (PLAZA 5.0)

Genes assigned to this bin (1):
- Ot_Chr1_g21004

MapMan bin: Protein modification > phosphorylation > protein serine/threonine phosphatase superfamily > PPP Fe-Zn-dependent phosphatase families > Shewanella-like phosphatase (SLP)
Identifier: 18.4.25.1.8
Parent bin: Protein modification > phosphorylation > protein serine/threonine phosphatase superfamily > PPP Fe-Zn-dependent phosphatase families
